Prephenate biosynthesis in Methylophaga muralis

Class: Metabolic intermediate biosynthesis. Proteins placed by automatic annotation (unreviewed entries).

Sub-pathway: prephenate from chorismate
Step 1 of 1: chorismate mutase (EC 5.4.99.5); prephenate dehydratase (EC 4.2.1.51). Genes: pheA (A9E74_02363, A0A1E3GPC1)
  chorismate = prephenate [RHEA:13897]
  prephenate + H(+) = 3-phenylpyruvate + CO2 + H2O [RHEA:21648]
